Organism: Flagellimonas eckloniae. Proteins placed by automatic annotation (unreviewed entries).

Sub-pathway: phenylpyruvate from prephenate
Step 1 of 1: prephenate dehydratase (EC 4.2.1.51). Genes: AAY42_08200 (A0A0Q1DLM2)
  prephenate + H(+) = 3-phenylpyruvate + CO2 + H2O [RHEA:21648]

Pathway: L-phenylalanine biosynthesis (amino-acid biosynthesis) in Flagellimonas eckloniae.
